Tetrahydrofolate interconversion in Actinobacillus ureae ATCC 25976

Class: One-carbon metabolism. Proteins placed by automatic annotation (unreviewed entries).

Member: glycine hydroxymethyltransferase (EC 2.1.2.1). Genes: glyA (HMPREF0027_1572, E8KIA5)
  (6R)-5,10-methylene-5,6,7,8-tetrahydrofolate + glycine + H2O = (6S)-5,6,7,8-tetrahydrofolate + L-serine [RHEA:15481]
Member: methylenetetrahydrofolate reductase (NADH) (EC 1.5.1.54); methylenetetrahydrofolate reductase [NAD(P)H] (EC 1.5.1.20). Genes: metF (HMPREF0027_0975, E8KGK8)
  (6S)-5-methyl-5,6,7,8-tetrahydrofolate + NAD(+) = (6R)-5,10-methylene-5,6,7,8-tetrahydrofolate + NADH + H(+) [RHEA:19821]
Member: formate--tetrahydrofolate ligase (EC 6.3.4.3). Genes: fhs (HMPREF0027_0871, E8KGA4)
  (6S)-5,6,7,8-tetrahydrofolate + formate + ATP = (6R)-10-formyltetrahydrofolate + ADP + phosphate [RHEA:20221]
Member: methenyltetrahydrofolate cyclohydrolase (EC 3.5.4.9); methylenetetrahydrofolate dehydrogenase (NADP(+)) (EC 1.5.1.5). Genes: folD (HMPREF0027_1423, E8KHV6)
  (6R)-5,10-methenyltetrahydrofolate + H2O = (6R)-10-formyltetrahydrofolate + H(+) [RHEA:23700]
  (6R)-5,10-methylene-5,6,7,8-tetrahydrofolate + NADP(+) = (6R)-5,10-methenyltetrahydrofolate + NADPH [RHEA:22812]
